Pathway: Selenocompound metabolism - 'Nostoc azollae' 0708
KEGG pathway naz00450
Organism: 'Nostoc azollae' 0708 (Prokaryotes > Bacteria > Cyanobacteriota > Trichormus)
Projected from a reference pathway through KEGG orthologs, so not all of it need apply to this organism.
Only part of this genome's gene assignments is listed here.
Class: Metabolism > Metabolism of other amino acids

Reactions
  L-Selenocysteine => L-Alanine + Hydrogen selenide. L-Selenocysteine + Reduced acceptor <=> Hydrogen selenide + L-Alanine + Acceptor (R03599, EC 4.4.1.16). Catalysed by cysteine desulfurase / selenocysteine lyase: Aazo_0799.
  Selenate => Adenylyl selenate. ATP + Selenate <=> Diphosphate + Adenylyl selenate (R04929, EC 2.7.7.4). Catalysed by sulfate adenylyltransferase: Aazo_1579.
  Selenohomocysteine => L-Selenomethionine. Selenohomocysteine + 5-Methyltetrahydropteroyltri-L-glutamate <=> L-Selenomethionine + Tetrahydropteroyltri-L-glutamate (R09365, EC 2.1.1.13). Catalysed by 5-methyltetrahydrofolate--homocysteine methyltransferase: Aazo_1661.
  L-Selenomethionine => Selenomethionyl-tRNA(Met). ATP + L-Selenomethionine + tRNA(Met) <=> AMP + Diphosphate + Selenomethionyl-tRNA(Met) (R04773, EC 6.1.1.10). Catalysed by methionyl-tRNA synthetase: Aazo_4858.
  Selenite => Hydrogen selenide. Hydrogen selenide + 3 NADP+ + 3 H2O <=> Selenite + 3 NADPH + 5 H+ (R03596, EC 1.8.1.9). Catalysed by thioredoxin reductase (NADPH): Aazo_4061.
  Methylselenic acid => Methaneselenol. 2 NADPH + 2 H+ + Methylselenic acid <=> 2 NADP+ + 2 H2O + Methaneselenol (R09372, EC 1.8.1.9). Catalysed by thioredoxin reductase (NADPH): Aazo_4061.
